EMBL GEMs Saccharopolyspora flava DSM 44771: Tyrosine, Tryptophan, and Phenylalanine Metabolism
Organism: Saccharopolyspora flava DSM 44771
20 reactions and 26 genes.
The model file names no subsystems; reactions are grouped by the subsystem or pathway that their identifiers have in BiGG, VMH, KEGG or MetaCyc, so a group may be only a fragment of its pathway.

1. 3-deoxy-D-arabino-heptulosonate 7-phosphate synthetase (DDPA), EC 2.5.1.54
   D-Erythrose 4-phosphate + H2O + Phosphoenolpyruvate -> 2-Dehydro-3-deoxy-D-arabino-heptonate 7-phosphate + Phosphate  (cytosol)
   Genes: WP_093416090.1 or WP_093416700.1

2. 3-dehydroquinate synthase (DHQS), EC 4.2.3.4
   2-Dehydro-3-deoxy-D-arabino-heptonate 7-phosphate -> 3-Dehydroquinate + Phosphate  (cytosol)
   Genes: WP_093423630.1

3. 3-dehydroquinate dehydratase, irreversible (DHQTi), EC 4.2.1.10
   3-Dehydroquinate -> 3-Dehydroshikimate + H2O  (cytosol)
   Genes: WP_093423633.1

4. Shikimate dehydrogenase (SHK3Dr), EC 1.1.1.282
   3-Dehydroshikimate + H+ + Nicotinamide adenine dinucleotide phosphate - reduced <-> Nicotinamide adenine dinucleotide phosphate + Shikimate  (cytosol)
   Genes: WP_093421927.1 or WP_093423263.1 or WP_093423609.1

5. Shikimate kinase (SHKK), EC 2.7.1.71
   ATP + Shikimate -> ADP + H+ + Shikimate 5-phosphate  (cytosol)
   Genes: WP_093423628.1

6. 3-phosphoshikimate 1-carboxyvinyltransferase (PSCVT), EC 2.5.1.19
   Phosphoenolpyruvate + Shikimate 5-phosphate <-> 5-O-(1-Carboxyvinyl)-3-phosphoshikimate + Phosphate  (cytosol)
   Genes: WP_093423140.1

7. Chorismate synthase (CHORS), EC 4.2.3.5
   5-O-(1-Carboxyvinyl)-3-phosphoshikimate -> Chorismate + Phosphate  (cytosol)
   Genes: WP_093423625.1

8. Anthranilate synthase (ANS), EC 4.1.3.27
   Chorismate + L-Glutamine -> Anthranilate + L-Glutamate + H+ + Pyruvate  (cytosol)
   Genes: WP_093414524.1 or WP_093415962.1

9. Anthranilate phosphoribosyltransferase (ANPRT), EC 2.4.2.18
   Anthranilate + 5-Phospho-alpha-D-ribose 1-diphosphate -> Diphosphate + N-(5-Phospho-D-ribosyl)anthranilate  (cytosol)
   Genes: WP_093416758.1

10. Phosphoribosylanthranilate isomerase (irreversible) (PRAIi), EC 5.3.1.24
   N-(5-Phospho-D-ribosyl)anthranilate -> 1-(2-Carboxyphenylamino)-1-deoxy-D-ribulose 5-phosphate  (cytosol)
   Genes: WP_093413100.1

11. Indole-3-glycerol-phosphate synthase (IGPS), EC 4.1.1.48
   1-(2-Carboxyphenylamino)-1-deoxy-D-ribulose 5-phosphate + H+ -> C'-(3-Indolyl)-glycerol 3-phosphate + CO2 + H2O  (cytosol)
   Genes: WP_093413093.1

12. Tryptophan synthase (indoleglycerol phosphate) (TRPS1), EC 4.2.1.20
   C'-(3-Indolyl)-glycerol 3-phosphate + L-Serine -> Glyceraldehyde 3-phosphate + H2O + L-Tryptophan  (cytosol)
   Genes: WP_093413090.1 and WP_093413091.1

13. Tryptophanase (L-tryptophan) (TRPAS2), EC 4.1.99.1
   H2O + L-Tryptophan <-> Indole + Ammonium + Pyruvate  (cytosol)
   Genes: WP_093421913.1

14. Tryptophan synthase (indole) (TRPS2), EC 4.2.1.20
   Indole + L-Serine -> H2O + L-Tryptophan  (cytosol)
   Genes: WP_093413090.1 and WP_093413091.1

15. Tryptophan synthase (indoleglycerol phosphate) (TRPS3), EC 4.2.1.20
   C'-(3-Indolyl)-glycerol 3-phosphate -> Glyceraldehyde 3-phosphate + Indole  (cytosol)
   Genes: WP_093413090.1 and WP_093413091.1

16. Phenylalanine transaminase (PHETA1), EC 2.6.1.9
   2-Oxoglutarate + L-Phenylalanine <-> L-Glutamate + Phenylpyruvate  (cytosol)
   Genes: WP_093414209.1 or WP_093414402.1 or WP_093419158.1 or WP_093419598.1 or WP_093420707.1

17. Tyrosine transaminase (TYRTA), EC 2.6.1.1, 2.6.1.5, 2.6.1.57
   2-Oxoglutarate + L-Tyrosine <-> 3-(4-Hydroxyphenyl)pyruvate + L-Glutamate  (cytosol)
   Genes: WP_093414209.1 or WP_093414402.1 or WP_093419158.1

18. Chorismate mutase (CHORM), EC 5.4.99.5
   Chorismate -> Prephenate  (cytosol)
   Genes: WP_093414447.1

19. Prephenate dehydrogenase (PPND), EC 1.3.1.12
   Nicotinamide adenine dinucleotide + Prephenate -> 3-(4-Hydroxyphenyl)pyruvate + CO2 + Nicotinamide adenine dinucleotide - reduced  (cytosol)
   Genes: WP_093422986.1

20. Prephenate dehydratase (PPNDH), EC 4.2.1.91
   H+ + Prephenate -> CO2 + H2O + Phenylpyruvate  (cytosol)
   Genes: WP_093423119.1

Genes: WP_093416758.1, WP_093414524.1, WP_093415962.1, WP_093414447.1, WP_093423625.1, WP_093416090.1, WP_093416700.1, WP_093423630.1, WP_093423633.1, WP_093413093.1, WP_093414209.1, WP_093414402.1, WP_093419158.1, WP_093419598.1, WP_093420707.1, WP_093422986.1, WP_093423119.1, WP_093413100.1, WP_093423140.1, WP_093421927.1, WP_093423263.1, WP_093423609.1, WP_093423628.1, WP_093421913.1, WP_093413090.1, WP_093413091.1